Amino acid metabolism
Ceratophyllum demersum, MapMan bin assignment (PLAZA 5.0)

Identifier: 4
Child terms with annotated genes: Amino acid metabolism > biosynthesis (186); Amino acid metabolism > degradation (71); Amino acid metabolism > amino acid racemization (1)

Amino acid metabolism > biosynthesis (186):
CDE09G1207, CDE06G2051, CDE02G1598, CDE08G1555, CDE02G3693, CDE05G0929, CDE02G3698, CDE05G1999, CDE02G3955, CDE02G0658, CDE05G0081, CDE04G1415, CDE08G0982, CDE02G3059, CDE02G4241, CDE09G0390, CDE04G1626, CDE02G0818, CDE07G1296, CDE06G0540, CDE02G0097, CDE05G1639, CDE04G1980, CDE10G0671, CDE09G1413,
CDE06G0195, CDE02G1108, CDE07G0870, CDE10G0952, CDE04G3206, CDE08G0856, CDE07G0629, CDE10G0981, CDE06G0147, CDE03G0458, CDE07G0155, CDE09G0048, CDE02G2831, CDE04G1979, CDE06G1278, CDE08G1189, CDE05G2288, CDE02G2260, CDE02G0578, CDE01G0109, CDE08G0437, CDE05G0441, CDE05G2733, CDE06G2003, CDE05G2712,
CDE04G2623, CDE06G0603, CDE07G0326, CDE05G1376, CDE02G1466, CDE07G1953, CDE04G3418, CDE05G2018, CDE02G2027, CDE02G3624, CDE02G2528, CDE04G0202, CDE06G2770, CDE04G0326, CDE06G2482, CDE07G1395, CDE09G0749, CDE06G2185, CDE06G0240, CDE02G0170, CDE03G0321, CDE02G1558, CDE09G0075, CDE05G2824, CDE07G1047,
CDE02G2155, CDE09G0505, CDE04G0097, CDE02G3705, CDE01G0795, CDE11G0367, CDE02G4321, CDE12G0346, CDE03G0162, CDE04G0506, CDE02G2775, CDE02G2443, CDE11G0805, CDE07G1562, CDE02G3666, CDE02G2837, CDE11G0429, CDE01G0047, CDE01G0632, CDE02G4119, CDE07G0390, CDE07G1756, CDE06G0257, CDE09G0707, CDE05G0661,
CDE05G2611, CDE04G2477, CDE07G0037, CDE08G0576, CDE09G1215, CDE04G3325, CDE02G0739, CDE07G1572, CDE02G4169, CDE05G0521, CDE06G1800, CDE10G0138, CDE12G0826, CDE04G1456, CDE04G1180, CDE04G1842, CDE08G0432, CDE05G2874, CDE05G3174, CDE05G0101, CDE01G0123, CDE05G0214, CDE07G1039, CDE04G0724, CDE05G2487,
CDE11G0283, CDE04G1873, CDE04G2926, CDE05G3422, CDE02G2256, CDE11G0631, CDE06G2522, CDE02G4041, CDE05G3014, CDE05G0453, CDE06G1357, CDE04G2535, CDE02G2024, CDE06G1358, CDE12G0626, CDE04G0141, CDE07G1605, CDE05G3214, CDE10G0006, CDE11G0056, CDE05G0123, CDE02G0445, CDE06G1974, CDE08G0861, CDE02G4557,
CDE02G1574, CDE06G1069, CDE06G2252, CDE04G2263, CDE01G0446, CDE08G0350, CDE06G0167, CDE05G0623, CDE04G0743, CDE07G0935, CDE11G0227, CDE05G0666, CDE04G1452, CDE06G1481, CDE04G2332, CDE04G3296, CDE03G0314, CDE08G0949, CDE02G4561, CDE11G0137, CDE10G0262, CDE04G3372, CDE07G0218, CDE07G1695, CDE01G0106,
CDE05G1267, CDE06G1818, CDE11G0751, CDE12G0255, CDE02G4500, CDE04G0119, CDE04G2867, CDE03G0497, CDE02G0813, CDE10G0433, CDE10G1221

Amino acid metabolism > degradation (71):
CDE01G0074, CDE01G0120, CDE01G0216, CDE01G0592, CDE01G0614, CDE01G0726, CDE01G0756, CDE02G0388, CDE02G0482, CDE02G0665, CDE02G0962, CDE02G1724, CDE02G1783, CDE02G2334, CDE02G2585, CDE02G3376, CDE02G3443, CDE02G3882, CDE02G4127, CDE02G4321, CDE02G4434, CDE02G4570, CDE02G4744, CDE03G0381, CDE04G0003,
CDE04G0210, CDE04G0300, CDE04G0326, CDE04G0538, CDE04G1228, CDE04G2477, CDE04G3418, CDE05G0364, CDE05G0849, CDE05G0881, CDE05G1545, CDE05G2125, CDE05G2779, CDE05G3610, CDE06G0094, CDE06G0430, CDE06G0595, CDE06G0647, CDE06G0822, CDE06G1267, CDE06G2006, CDE06G2220, CDE06G2352, CDE07G0390, CDE07G0649,
CDE07G0927, CDE08G0153, CDE08G0401, CDE08G0726, CDE08G0875, CDE08G1153, CDE08G1690, CDE09G0354, CDE09G1013, CDE09G1029, CDE09G1031, CDE10G0272, CDE10G1185, CDE10G1192, CDE11G0235, CDE11G0457, CDE11G0614, CDE11G0658, CDE11G1062, CDE11G1141, CDE12G0277

Amino acid metabolism > amino acid racemization (1):
CDE02G0368
